Methanogenesis from CO(2) in Methanoplanus limicola DSM 2279

Class: One-carbon metabolism. Proteins placed by automatic annotation (unreviewed entries).

Sub-pathway: 5,10-methenyl-5,6,7,8-tetrahydromethanopterin from CO(2)
Step 1 of 3: formylmethanofuran dehydrogenase (EC 1.2.7.12). Genes: Metlim_2925 (H1YY23), Metlim_2927 (H1YY25)
  N-formylmethanofuran + 2 oxidized [2Fe-2S]-[ferredoxin] + H2O = methanofuran + 2 reduced [2Fe-2S]-[ferredoxin] + CO2 + H(+) [RHEA:19841]
Step 2 of 3: formylmethanofuran--tetrahydromethanopterin N-formyltransferase (EC 2.3.1.101). Genes: ftr (Metlim_2937, H1YY35), ftr (Metlim_0382, H1Z1J7)
  N-formylmethanofuran + 5,6,7,8-tetrahydromethanopterin + H(+) = N(5)-formyl-5,6,7,8-tetrahydromethanopterin + methanofuran [RHEA:18061]
Step 3 of 3: methenyltetrahydromethanopterin cyclohydrolase (EC 3.5.4.27). Genes: mch (Metlim_1800, H1YX98), mch (Metlim_1275, H1Z1B7)
  5,10-methenyl-5,6,7,8-tetrahydromethanopterin + H2O = N(5)-formyl-5,6,7,8-tetrahydromethanopterin + H(+) [RHEA:19053]

Sub-pathway: 5,10-methylene-5,6,7,8-tetrahydromethanopterin from 5,10-methenyl-5,6,7,8-tetrahydromethanopterin (coenzyme F420 route)
Step 1 of 1: methylenetetrahydromethanopterin dehydrogenase (EC 1.5.98.1). Genes: mtd (Metlim_2774, H1YWR8)
  5,10-methylenetetrahydromethanopterin + oxidized coenzyme F420-(gamma-L-Glu)(n) + 2 H(+) = 5,10-methenyl-5,6,7,8-tetrahydromethanopterin + reduced coenzyme F420-(gamma-L-Glu)(n) [RHEA:16721]

Sub-pathway: methyl-coenzyme M from 5,10-methylene-5,6,7,8-tetrahydromethanopterin
Step 1 of 2: 5,10-methylenetetrahydromethanopterin reductase (EC 1.5.98.2). Genes: mer (Metlim_2776, H1YWS0)
  5-methyl-5,6,7,8-tetrahydromethanopterin + oxidized coenzyme F420-(gamma-L-Glu)(n) + H(+) = 5,10-methylenetetrahydromethanopterin + reduced coenzyme F420-(gamma-L-Glu)(n) [RHEA:21144]
Step 2 of 2: tetrahydromethanopterin S-methyltransferase (EC 7.2.1.4). Genes: mtrG (Metlim_2875, H1YXH2), mtrA (Metlim_2877, H1YXH4), mtrB (Metlim_2878, H1YXH5), mtrC (Metlim_2879, H1YXH6), mtrD (Metlim_2880, H1YXH7), mtrE (Metlim_2881, H1YXH8)
  5-methyl-5,6,7,8-tetrahydromethanopterin + coenzyme M + 2 Na(+)(in) = 5,6,7,8-tetrahydromethanopterin + methyl-coenzyme M + 2 Na(+)(out) [RHEA:53492]
